Pathway: Nucleotide excision repair - Streptomyces malaysiensis HNM0141
KEGG pathway ssoi03420
Organism: Streptomyces malaysiensis HNM0141 (Prokaryotes > Bacteria > Actinomycetota > Streptomyces)
The steps and any description are KEGG's general ones. This genome's genes are matched to them by orthology.
Class: Genetic Information Processing > Replication and repair

[Genes]
- ligA (I1A49_30990): NAD-dependent DNA ligase LigA [K01972; EC 6.5.1.2]
- polA (I1A49_12795): DNA polymerase I [K02335; EC 2.7.7.7]
- pcrA (I1A49_20550): DNA helicase PcrA [K03657; EC 5.6.2.4]
- I1A49_29375: ATP-dependent helicase [K03657; EC 5.6.2.4]
- I1A49_29395: ATP-dependent DNA helicase UvrD2 [K03657; EC 5.6.2.4]
- uvrA (I1A49_12640): excinuclease ABC subunit UvrA [K03701]
- uvrB (I1A49_12675): excinuclease ABC subunit UvrB [K03702]
- uvrC (I1A49_12620): excinuclease ABC subunit UvrC [K03703]
- mfd (I1A49_27995): transcription-repair coupling factor [K03723; EC 5.6.2.4]
- I1A49_21005: DEAD/DEAH box helicase [K10843; EC 5.6.2.4]
